KBase model GCF_000265525.1, a genome-scale metabolic model of Thermococcus cleftensis: subsystems with one or two reactions
The model file names no subsystems; reactions are grouped by the subsystem or pathway that their identifiers have in BiGG, VMH, KEGG or MetaCyc, so a group may be only a fragment of its pathway.

Starch and sucrose metabolism
1. maltose glucohydrolase (rxn00022_c0), EC 3.2.1.20
   H2O + Maltose -> 2 D-Glucose  (cytosol)
   Genes: CL1_RS00455
2. alpha,alpha-Trehalose-6-phosphate phosphoglucohydrolase (rxn00606_c0), EC 3.2.1.122, 3.2.1.93
   D-Glucose + D-glucose-6-phosphate -> H2O + Trehalose 6-phosphate  (cytosol)

Phenylalanine metabolism
1. 2-phenylacetamide amidohydrolase (rxn01843_c0), EC 3.5.1.4
   H2O + H+ + 2-Phenylacetamide <-> NH3 + PACT  (cytosol)
   Genes: CL1_RS03870
2. L-Phenylalanine:2-oxoglutarate aminotransferase (rxn00493_c0), EC 2.6.1.1, 2.6.1.5, 2.6.1.57
   2-Oxoglutarate + L-Phenylalanine <-> L-Glutamate + Phenylpyruvate  (cytosol)
   Genes: hisC [CL1_RS09400] or CL1_RS07255

(aminomethyl)phosphonate degradation
1. diphosphate phosphohydrolase (rxn00001_c0), EC 3.6.1.1
   H2O + PPi -> 2 Phosphate + H+  (cytosol)
   Genes: CL1_RS03955

Cysteine Metabolism
1. O3-acetyl-L-serine:thiosulfate 2-amino-2-carboxyethyltransferase (reducing, L-cysteine-forming) (rxn05733_c0), EC 2.5.1.47, 2.5.1.49
   H2S2O3 + O-Acetyl-L-serine + trdrd -> Acetate + H+ + Sulfite + L-Cysteine + trdox  (cytosol)
   Genes: CL1_RS08605

Transport, Vacuolar
1. H2Ot5 (rxn05319_c0)
   H2O [cytosol] -> H2O [extracellular space]
2. GLUt2 (rxn05297_c0)
   L-Glutamate [extracellular space] + H+ [extracellular space] <-> L-Glutamate [cytosol] + H+ [cytosol]
   Genes: CL1_RS09335

Purine and Pyrimidine Biosynthesis
1. dihydroorotic acid (menaquinone-8) (rxn08336_c0), EC 1.3.3.1
   S-Dihydroorotate + Menaquinone 8 -> Orotate + Menaquinol 8  (cytosol)
   Genes: CL1_RS04775 and CL1_RS07090

Propanoate metabolism
1. (S)-methylmalonyl-CoA carboxy-lyase (propanoyl-CoA-forming) (rxn00672_c0), EC 4.1.1.41, 4.1.1.94, 7.2.4.3
   H+ + D-methylmalonyl-CoA -> CO2 + Propionyl-CoA  (cytosol)
   Genes: CL1_RS03415 or CL1_RS03400
2. Propanoate:CoA ligase (ADP-forming) (rxn00669_c0), EC 6.2.1.13
   ATP + CoA + Propionate <-> ADP + Phosphate + Propionyl-CoA  (cytosol)
   Genes: CL1_RS01900 and CL1_RS08615 and CL1_RS07350 and CL1_RS08620 and acs [CL1_RS08205]

Peptidoglycan Metabolism
1. Undecaprenyl-diphospho-N-acetylmuramoyl-(N-acetylglucosamine)- (rxn03406_c0), EC 6.3.1.2
   ATP + NH3 + Undecaprenyl-diphospho-N-acetylmuramoyl-(N-acetylglucosamine)-L-alanyl-D-glutamyl-L-lysyl-D-alanyl-D-alanine -> ADP + Phosphate + H+ + Undecaprenyl-diphospho-N-acetylmuramoyl-(N-acetylglucosamine)-L-alanyl-D-glutaminyl-L-lysyl-D-alanyl-D-alanine  (cytosol)
   Genes: glnA [CL1_RS04725]

Aminobenzoate degradation
1. Acylamide aminohydrolase (rxn03869_c0), EC 3.5.1.4
   H2O + Benzamide -> NH3 + Benzoate  (cytosol)
   Genes: CL1_RS03870
2. (S)-2-Hydroxy-2-(4-hydroxyphenyl)acetate:oxygen 1-oxidoreductase (rxn01934_c0), EC 1.1.3.19
   CO2 + H2O2 + p-Hydroxybenzaldehyde -> O2 + H+ + (S)-4-Hydroxymandelate  (cytosol)

Synthesis and degradation of ketone bodies
1. acetyl-CoA:acetoacetyl-CoA C-acetyltransferase (thioester-hydrolysing, carboxymethyl-forming) (rxn01454_c0), EC 2.3.3.10, 4.1.3.5
   H2O + Acetyl-CoA + Acetoacetyl-CoA -> CoA + H+ + HMG-CoA  (cytosol)
   Genes: CL1_RS07285

Lipoic acid metabolism
1. ATP:lipoate adenylyltransferase (rxn07584_c0), EC 2.7.7.63
   ATP + Lipoate <-> PPi + Lipoyl-AMP  (cytosol)
   Genes: lplA [CL1_RS06115]

superpathway of chorismate metabolism
1. GTP 7,8-8,9-dihydrolase (rxn00299_c0), EC 3.5.4.16
   H2O + GTP -> Formate + H+ + 7,8-Dihydroneopterin 3'-triphosphate  (cytosol)
   Genes: CL1_RS09905
2. 1,4-dihydroxy-2-naphthoate octaprenyltransferase (rxn08333_c0), EC 2.5.1.74
   1-4-Dihydroxy-2-naphthoate + Farnesylfarnesylgeraniol -> CO2 + PPi + 2-Demethylmenaquinol 8  (cytosol)

choline-O-sulfate degradation
1. Choline sulfate sulfohydrolase (rxn00756_c0), EC 3.1.6.6
   H2O + Choline sulfate -> Sulfate + H+ + Choline  (cytosol)
   Genes: CL1_RS04365 and CL1_RS05140 and CL1_RS05165

Lysine degradation
1. 6-Amino-2-oxohexanoate cyclation (rxn02916_c0)
   2-Oxo-6-aminocaproate -> H2O + H+ + delta1-Piperideine-2-carboxylate  (cytosol)
2. N6-(L-1,3-Dicarboxypropyl)-L-lysine:NAD+ oxidoreductase (rxn01662_c0), EC 1.5.1.9
   H2O + NAD + Saccharopine <-> NADH + L-Glutamate + H+ + 2-Aminoadipate 6-semialdehyde  (cytosol)
   Genes: CL1_RS01305

Galactose metabolism
1. UDPglucose 4-epimerase (rxn00214_c0), EC 5.1.3.2
   UDP-glucose <-> UDP-galactose  (cytosol)
   Genes: CL1_RS09275 and CL1_RS04385
2. ATP:D-galactose 1-phosphotransferase (rxn00808_c0), EC 2.7.1.6
   ATP + Galactose <-> ADP + H+ + D-Galactose 1-phosphate  (cytosol)
   Genes: CL1_RS07165

Oxidoreduction of electron transfer metabolites
1. NADH dehydrogenase (ubiquinone-8 & 3.5 protons) (rxn10122_c0), EC 1.6.5.3
   NADH [cytosol] + 4.5 H+ [cytosol] + Ubiquinone-8 [cytosol] <-> NAD [cytosol] + 3.5 H+ [extracellular space] + Ubiquinol-8 [cytosol]
   Genes: (cdr [CL1_RS02580] and CL1_RS02960) or (CL1_RS01010 and CL1_RS01000 and nuoI [CL1_RS01020] and CL1_RS00995 and CL1_RS00990 and CL1_RS01015 and CL1_RS01005)

Glutathione metabolism
1. L-cysteinylglycine dipeptidase (rxn00650_c0), EC 3.4.11.1, 3.4.11.2, 3.4.11.23
   H2O + Cys-Gly <-> Glycine + L-Cysteine  (cytosol)
   Genes: map [CL1_RS01485] or pepQ [CL1_RS00505] or CL1_RS06910 or CL1_RS06910
2. glutathione gamma-glutamylaminopeptidase (rxn00350_c0), EC 2.3.2.2, 3.4.19.13
   L-Glutamate + Cys-Gly -> H2O + GSH  (cytosol)

Citrate cycle (TCA cycle)
1. (S)-malate hydro-lyase (fumarate-forming) (rxn00799_c0), EC 4.2.1.2
   L-Malate <-> H2O + Fumarate  (cytosol)
   Genes: CL1_RS06535 and CL1_RS06540
2. Succinate:CoA ligase (GDP-forming) (rxn00306_c0), EC 6.2.1.4
   CoA + Succinate + GTP -> Phosphate + GDP + Succinyl-CoA  (cytosol)

Vitamin B6 metabolism
1. O-Phospho-4-hydroxy-L-threonine phospho-lyase (adding water) (rxn03446_c0), EC 4.2.3.1
   H2O + 4-(Phosphonooxy)-threonine -> Phosphate + 4-Hydroxy-L-threonine  (cytosol)
   Genes: CL1_RS02775 and thrC [CL1_RS06745]
2. Pyridoxal 5-phosphate synthase (rxn05144_c0)
   L-Glutamine + Glyceraldehyde3-phosphate + D-Ribulose5-phosphate -> 3 H2O + Phosphate + Pyridoxal phosphate + L-Glutamate + H+  (cytosol)
   Genes: pdxT [CL1_RS04145] or pdxS [CL1_RS04150]

Central Metabolism
1. 2-oxoglutarate synthase (rev) (rxn05939_c0), EC 1.2.7.3
   CO2 + H+ + Succinyl-CoA + Reducedferredoxin <-> CoA + 2-Oxoglutarate + Oxidizedferredoxin  (cytosol)
   Genes: (CL1_RS00040 and CL1_RS00055) or (CL1_RS00030 and CL1_RS00045) or (CL1_RS00050 and CL1_RS00035) or CL1_RS00060

Glycerolipid metabolism
1. Glycerol:NAD+ oxidoreductase (rxn00763_c0), EC 1.1.1.-, 1.1.1.1, 1.1.1.21
   NAD + Glycerol <-> NADH + H+ + D-Glyceraldehyde  (cytosol)
   Genes: CL1_RS09155

Channel-type facilitator
1. potassium transport out via proton antiport (rxn05596_c0), EC 2.A.37.-.-
   H+ [extracellular space] + K+ [cytosol] <-> H+ [cytosol] + K+ [extracellular space]
   Genes: CL1_RS01490 or CL1_RS04865

Styrene degradation
1. AMID5 (rxn03839_c0), EC 3.5.1.4
   H2O + Acrylamide -> NH3 + Acrylate  (cytosol)
   Genes: CL1_RS03870

Nucleotide Metabolism
1. adenylate kinase (Inorganic triphosphate) (rxn10052_c0)
   AMP + Triphosphate <-> ADP + PPi  (cytosol)
   Genes: CL1_RS09790

superpathway of histidine, purine, and pyrimidine biosynthesis
1. (S)-dihydroorotate:quinone oxidoreductase (rxn08335_c0), EC 1.3.3.1, 1.3.5.2
   S-Dihydroorotate + Ubiquinone-8 -> Orotate + Ubiquinol-8  (cytosol)
   Genes: CL1_RS04775 and CL1_RS07090

superpathway of purine nucleotides de novo biosynthesis II
1. glycinamide ribonucleotide transformylase (rxn04783_c0), EC 2.1.2.-
   ATP + Formate + GAR -> ADP + Phosphate + H+ + N-Formyl-GAR  (cytosol)
   Genes: purT [CL1_RS04110]

Transport, periplasmatic
1. cellobiose transport via PEP:Pyr PTS (rxn05518_c0)
   Phosphoenolpyruvate [cytosol] + CELB [extracellular space] <-> Pyruvate [cytosol] + cellobiose 6-phoshate [cytosol]
   Genes: CL1_RS01635

NAD de novo biosynthesis II (from tryptophan)
1. Kynureninase (rxn13182_c0), EC 3.7.1.3
   L-Alanine + H+ + 3-Hydroxyanthranilate -> H2O + 3-Hydroxykynurenine  (cytosol)
2. Kynurenine 3-monooxygenase (rxn13171_c0), EC 1.14.13.9
   H2O + NADP + 3-Hydroxykynurenine -> NADPH + O2 + H+ + L-Kynurenine  (cytosol)

beta-Alanine metabolism
1. beta-alanine:2-oxoglutarate aminotransferase (rxn00657_c0), EC 2.6.1.19, 2.6.1.55
   L-Glutamate + 3-Oxopropanoate -> 2-Oxoglutarate + beta-Alanine  (cytosol)
2. (R)-Pantoate:beta-alanine ligase (AMP-forming) (rxn01791_c0), EC 6.3.2.1
   ATP + beta-Alanine + Pantoate -> PPi + AMP + 2 H+ + PAN  (cytosol)

Fatty Acid Metabolism
1. Fatty acid oxidation (n-C16:1) (rxn10663_c0)
   7 H2O + ATP + 7 NAD + 8 CoA + 6 FAD + hexadecenoate -> 7 NADH + PPi + AMP + 8 Acetyl-CoA + 2 H+ + 6 FADH2  (cytosol)

Biosynthesis of vancomycin group antibiotics
1. 4-hydroxyphenylpyruvate:oxygen oxidoreductase (decarboxylating) (rxn11674_c0), EC 1.13.11.46
   CO2 + (S)-4-Hydroxymandelate -> O2 + p-hydroxyphenylpyruvate  (cytosol)

Fatty acid synthesis
1. Fatty acid biosynthesis (n-C18:0) (rxn10954_c0)
   8 H2O + 16 NADP + 7 CO2 + 7 ACP + Octadecanoyl-ACP -> 16 NADPH + 15 H+ + Acetoacetyl-ACP + 7 Malonyl-acyl-carrierprotein-  (cytosol)

Valine, leucine, and isoleucine metabolism
1. acyl-CoA dehydrogenase (isovaleryl-CoA) (rxn13659_c0), EC 1.3.99.10
   NADH + H+ + Dimethylacryloyl-CoA -> NAD + Isovaleryl-CoA  (cytosol)
2. 3-isopropylmalate dehydrogenase (rxn13022_c0)
   NAD + 2-Isopropylmalate -> NADH + CO2 + 4MOP  (cytosol)

L-lysine biosynthesis I
1. L-Aspartate-4-semialdehyde hydro-lyase (adding pyruvate and cyclizing) (rxn01644_c0), EC 4.2.1.52
   Pyruvate + L-Aspartate4-semialdehyde -> 2 H2O + H+ + Dihydrodipicolinate  (cytosol)

Nitrogen metabolism
1. carbonate hydro-lyase (carbon-dioxide-forming) (rxn00102_c0), EC 4.2.1.1
   H2O + CO2 -> H+ + H2CO3  (cytosol)

heptadecane biosynthesis
1. stearate-[acyl-carrier-protein] ligase (rxn08019_c0), EC 6.2.1.20
   ATP + ocdca + ACP -> PPi + AMP + 2 H+ + Octadecanoyl-ACP  (cytosol)

Benzoate degradation
1. 4-hydroxybenzoate,NADPH:oxygen oxidoreductase (3-hydroxylating) (rxn00962_c0), EC 1.14.13.2, 1.14.13.33
   H2O + NADP + Protocatechuate -> NADPH + O2 + H+ + 4-Hydroxybenzoate  (cytosol)

Chloroalkane and chloroalkene degradation
1. Formaldehyde:NAD+ oxidoreductase (rxn00429_c0), EC 1.2.1.46
   H2O + NAD + Formaldehyde -> NADH + Formate + 2 H+  (cytosol)

trehalose biosynthesis I
1. UDPglucose:D-glucose-6-phosphate 1-alpha-D-glucosyltransferase (rxn00605_c0), EC 2.4.1.15
   UDP + Trehalose 6-phosphate -> UDP-glucose + D-glucose-6-phosphate  (cytosol)

superpathway of (Kdo)2-lipid A biosynthesis
1. D-arabinose-5-phosphate aldose-ketose-isomerase (rxn01117_c0), EC 5.3.1.13
   D-Ribulose5-phosphate -> D-Arabinose5-phosphate  (cytosol)

Lipid A-core biosynthesis (E. coli K-12)
1. heptosyltransferase I (LPS core synthesis) (rxn08710_c0), EC 2.4.-.-
   3 H+ + kdo2-lipid a + ADP-L-glycero-D-manno-heptose -> ADP + heptosyl-kdo2-lipidA  (cytosol)
2. heptosyltransferase II (LPS core synthesis) (rxn08711_c0), EC 2.-.-.-
   ADP-L-glycero-D-manno-heptose + heptosyl-kdo2-lipidA -> ADP + heptosyl-heptosyl-kdo2-lipidA  (cytosol)

superpathway of branched chain amino acid biosynthesis
1. ketol-acid reductoisomerase (2-Acetolactate) (rxn08764_c0), EC 1.1.1.86
   NADPH + H+ + 2-Aceto-2-hydroxybutanoate -> NADP + 2,3-Dihydroxy-3-methylvalerate  (cytosol)

D-Alanine metabolism
1. D-AlanineD-Alanine ligase (ADP-forming) (rxn00851_c0), EC 6.3.2.4
   ATP + 2 D-Alanine -> ADP + Phosphate + H+ + Ala-Ala  (cytosol)

Teichoic acid biosynthesis
1. trans-hexaprenyltranstransferase (rxn03891_c0), EC 2.5.1.-, 2.5.1.30
   Isopentenyldiphosphate + all-trans-Hexaprenyl diphosphate -> PPi + H+ + all-trans-Heptaprenyl diphosphate  (cytosol)

Sulfur metabolism
1. Methanethiol:oxygen oxidoreductase (rxn01350_c0), EC 1.8.3.4
   H2O2 + Formaldehyde + H+ + H2S -> H2O + O2 + MTTL  (cytosol)

Proline Metabolism
1. D1-pyrroline-5-carboxylate dehydrogenase, mitochondrial (rxn09487_c0)
   NADPH + L-Glutamate + 2 H+ -> H2O + NADP + L-Glutamate5-semialdehyde  (cytosol)

Transport, extracellular
1. calcium transport in/out via proton antiporter (rxn05514_c0), EC 2.A.19.-.-
   Ca2+ [extracellular space] + H+ [cytosol] -> Ca2+ [cytosol] + H+ [extracellular space]

Threonine and Lysine Metabolism
1. diaminopimelate dehydrogenase (rxn10484_c0)
   NADPH + NH3 + 2 H+ + tetrahydrodipicolinate -> NADP + meso-2,6-Diaminopimelate  (cytosol)

Carbon fixation in photosynthetic organisms
1. D-fructose-6-phosphate D-erythrose-4-phosphate-lyase (adding phosphate; acetyl-phosphate-forming) (rxn00548_c0), EC 4.1.2.22
   Phosphate + D-fructose-6-phosphate -> H2O + Acetylphosphate + D-Erythrose4-phosphate  (cytosol)

Toluene degradation
1. 4-hydroxybenzaldehyde:NAD+ oxidoreductase (rxn00957_c0), EC 1.2.1.28, 1.2.1.64
   NADH + 2 H+ + 4-Hydroxybenzoate -> H2O + NAD + p-Hydroxybenzaldehyde  (cytosol)